# ABC transporters - Lytechinus variegatus (green sea urchin)
KEGG pathway lvg02010
Organism: Lytechinus variegatus (green sea urchin) (Eukaryotes > Animals > other Deuterostomes > Echinoderms)
The steps and any description are KEGG's general ones. This genome's genes are matched to them by orthology.
Class: Environmental Information Processing > Membrane transport

## Genes
121423581: phospholipid-transporting ATPase ABCA1-like isoform X1 [K05641]
121428939: ATP-binding cassette sub-family A member 2-like isoform X1 [K05642]
121408106: phospholipid-transporting ATPase ABCA3-like [K05643]
121423256: phospholipid-transporting ATPase ABCA3-like [K05643]
121422275: cholesterol transporter ABCA5-like isoform X1 [K05648]
121417015: mitochondrial potassium channel ATP-binding subunit-like [K05655]
121409931: ATP-binding cassette sub-family B member 9-like [K05656]
121409974: ATP-binding cassette sub-family B member 9-like [K05656]
121420281: ATP-binding cassette sub-family B member 9-like [K05656]
121420291: ATP-binding cassette sub-family B member 9-like [K05656]
121429202: ATP-binding cassette sub-family B member 9-like [K05656]
abcb10 (121418390): ATP-binding cassette sub-family B member 10, mitochondrial-like [K05657]
121426068: ATP-dependent translocase ABCB1-like [K05658; EC 7.6.2.2]
121427218: ATP-dependent translocase ABCB1-like [K05658; EC 7.6.2.2]
121427224: ATP-dependent translocase ABCB1-like [K05658; EC 7.6.2.2]
121427619: ATP-dependent translocase ABCB1-like [K05658; EC 7.6.2.2]
121427769: ATP-dependent translocase ABCB1-like isoform X1 [K05658; EC 7.6.2.2]
121426223: ATP-binding cassette sub-family B member 6, mitochondrial-like [K05661]
121426874: ATP-binding cassette sub-family B member 6, mitochondrial-like [K05661]
121413544: ATP-binding cassette sub-family B member 7, mitochondrial-like isoform X1 [K05662]
121413606: ATP-binding cassette sub-family B member 7, mitochondrial-like isoform X1 [K05662]
121423292: multidrug resistance-associated protein 1-like isoform X1 [K05667]
121428321: ATP-binding cassette sub-family C member 4-like isoform X1 [K05673]
121429462: ATP-binding cassette sub-family C member 4-like [K05673]
121429569: multidrug resistance-associated protein 5-like [K05668]
121429576: multidrug resistance-associated protein 5-like [K05668]
121429605: multidrug resistance-associated protein 5-like isoform X1 [K05668]
121429616: multidrug resistance-associated protein 5-like isoform X1 [K05668]
121429687: multidrug resistance-associated protein 5-like isoform X1 [K05668]
121429715: multidrug resistance-associated protein 5-like isoform X1 [K05668]
121429791: multidrug resistance-associated protein 5-like isoform X1 [K05668]
121408651: ATP-binding cassette sub-family C member 10-like [K05674]
121418325: ATP-binding cassette sub-family C member 10-like [K05674]
121429150: multidrug resistance-associated protein 5-like [K05672]
121410212: ATP-binding cassette sub-family C member 9-like isoform X1 [K05033]
121410513: ATP-binding cassette sub-family C member 9-like isoform X1 [K05033]
121411033: ATP-binding cassette sub-family C member 9-like isoform X1 [K05033]
121411034: ATP-binding cassette sub-family C member 9-like isoform X1 [K05033]
121411035: ATP-binding cassette sub-family C member 9-like [K05033]
121411037: ATP-binding cassette sub-family C member 9-like [K05033]
121411038: ATP-binding cassette sub-family C member 9-like isoform X1 [K05033]
121411049: ATP-binding cassette sub-family C member 9-like [K05033]
121411690: ATP-binding cassette sub-family C member 9-like isoform X1 [K05033]
121410222: ATP-binding cassette sub-family D member 2-like [K05676; EC 7.6.2.4]
121423852: ATP-binding cassette sub-family D member 3-like isoform X1 [K05677; EC 7.6.2.4]
abcd4 (121416342): lysosomal cobalamin transporter ABCD4-like [K05678; EC 7.6.2.8]
121420169: ATP-binding cassette sub-family G member 4-like [K05680]
121427516: ABC transporter G family member 21-like isoform X1 [K05681]
121427919: ABC transporter G family member 9-like [K05681]
121431580: broad substrate specificity ATP-binding cassette transporter ABCG2-like isoform X1 [K05681]
121431948: broad substrate specificity ATP-binding cassette transporter ABCG2-like [K05681]
